Organism: Saltatorellus ferox. Proteins placed by automatic annotation (unreviewed entries).

Member: glutathione gamma-glutamate hydrolase (EC 3.4.19.13); gamma-glutamyltransferase (EC 2.3.2.2). Genes: ywrD (Poly30_42080, A0A518EX44)
  an S-substituted glutathione + H2O = an S-substituted L-cysteinylglycine + L-glutamate [RHEA:59468]
  an N-terminal (5-L-glutamyl)-[peptide] + an alpha-amino acid = 5-L-glutamyl amino acid + an N-terminal L-alpha-aminoacyl-[peptide] [RHEA:23904]
  glutathione + H2O = L-cysteinylglycine + L-glutamate [RHEA:28807]
Member: glutathione gamma-glutamate hydrolase (EC 3.4.19.13); gamma-glutamyltransferase (EC 2.3.2.2). Genes: ggt_1 (Poly30_01910, A0A518EKS9)
  an S-substituted glutathione + H2O = an S-substituted L-cysteinylglycine + L-glutamate [RHEA:59468]
  glutathione + H2O = L-cysteinylglycine + L-glutamate [RHEA:28807]
  an N-terminal (5-L-glutamyl)-[peptide] + an alpha-amino acid = 5-L-glutamyl amino acid + an N-terminal L-alpha-aminoacyl-[peptide] [RHEA:23904]

Pathway: glutathione metabolism (sulfur metabolism) in Saltatorellus ferox.
